Organism: Eucalyptus grandis
Source: MapMan bin assignment (PLAZA 5.0)

Genes assigned to this bin (2):
- Eucgr.A02136
- LOC104443285 (replication factor C subunit 3)

MapMan bin: Cell cycle organisation > DNA replication > elongation > DNA-tracking platform > PCNA sliding clamp loader complex > component RFC3
Identifier: 13.2.3.4.2.3
Parent bin: Cell cycle organisation > DNA replication > elongation > DNA-tracking platform > PCNA sliding clamp loader complex
